L-tryptophan degradation via kynurenine pathway in Psychrobacillus vulpis

Class: Amino-acid degradation. Proteins placed by automatic annotation (unreviewed entries).

Sub-pathway: L-kynurenine from L-tryptophan
Step 1 of 2: tryptophan 2,3-dioxygenase (EC 1.13.11.11). Genes: kynA (FG384_12010, A0A544TQE6)
  L-tryptophan + O2 = N-formyl-L-kynurenine [RHEA:24536]
Step 2 of 2: arylformamidase (EC 3.5.1.9). Genes: kynB (FG384_12000, A0A544TQA9)
  N-formyl-L-kynurenine + H2O = L-kynurenine + formate + H(+) [RHEA:13009]
